XMP biosynthesis via de novo pathway in Melampsora larici-populina 98AG31

Class: Purine metabolism. Proteins placed by automatic annotation (unreviewed entries).

Sub-pathway: XMP from IMP
Step 1 of 1: IMP dehydrogenase (EC 1.1.1.205). Genes: MELLADRAFT_43532 (F4RMJ9)
  IMP + NAD(+) + H2O = XMP + NADH + H(+) [RHEA:11708]
